A KEGG organism pathway
Organism: Curtobacterium poinsettiae (Prokaryotes > Bacteria > Actinomycetota > Curtobacterium)
Genes are placed on KEGG's reference pathway by orthology. The organism may not use every step.
Only part of this genome's gene assignments is listed here.

## Reactions
7,8-Dihydroneopterin => 6-(Hydroxymethyl)-7,8-dihydropterin. 7,8-Dihydroneopterin <=> Glycolaldehyde + 6-(Hydroxymethyl)-7,8-dihydropterin (R03504, EC 4.1.2.25). Catalysed by 7,8-dihydroneopterin aldolase/epimerase/oxygenase: folB (N8D78_03165).
6-(Hydroxymethyl)-7,8-dihydropterin => 6-Hydroxymethyl-7,8-dihydropterin diphosphate. ATP + 6-(Hydroxymethyl)-7,8-dihydropterin <=> AMP + 6-Hydroxymethyl-7,8-dihydropterin diphosphate (R03503, EC 2.7.6.3). Catalysed by 2-amino-4-hydroxy-6-hydroxymethyldihydropteridine diphosphokinase: folK (N8D78_03170).
6-(Hydroxymethyl)-7,8-dihydropterin => Dihydropteroate. 6-(Hydroxymethyl)-7,8-dihydropterin + 4-Aminobenzoate <=> Dihydropteroate + H2O (R03066, EC 2.5.1.15). Catalysed by dihydropteroate synthase: folP (N8D78_03160).
6-Hydroxymethyl-7,8-dihydropterin diphosphate => Dihydropteroate. 6-Hydroxymethyl-7,8-dihydropterin diphosphate + 4-Aminobenzoate <=> Diphosphate + Dihydropteroate (R03067, EC 2.5.1.15). Catalysed by dihydropteroate synthase: folP.
GTP => 2,5-Diamino-6-(5-phospho-D-ribosylamino)pyrimidin-4(3H)-one. GTP + 4 H2O <=> Formate + 2,5-Diamino-6-(5-phospho-D-ribosylamino)pyrimidin-4(3H)-one + 2 Orthophosphate (R00425, EC 3.5.4.25). Catalysed by 3,4-dihydroxy 2-butanone 4-phosphate synthase / GTP cyclohydrolase II: ribB (N8D78_14775).
GTP => (8S)-3',8-Cyclo-7,8-dihydroguanosine 5'-triphosphate. GTP + S-Adenosyl-L-methionine + Reduced acceptor <=> (8S)-3',8-Cyclo-7,8-dihydroguanosine 5'-triphosphate + 5'-Deoxyadenosine + L-Methionine + Acceptor (R09394, EC 4.1.99.22). Catalysed by GTP 3',8-cyclase: moaA (N8D78_16145).
(8S)-3',8-Cyclo-7,8-dihydroguanosine 5'-triphosphate => Precursor Z. (8S)-3',8-Cyclo-7,8-dihydroguanosine 5'-triphosphate + H2O <=> Precursor Z + Diphosphate (R11372, EC 4.6.1.17). Catalysed by cyclic pyranopterin monophosphate synthase: moaC (N8D78_05830).
7,8-Dihydroneopterin => 7,8-Dihydroxanthopterin. 7,8-Dihydroneopterin + Oxygen <=> 7,8-Dihydroxanthopterin + Formate + Glycolaldehyde (R11037, EC 1.13.11.81). Catalysed by 7,8-dihydroneopterin aldolase/epimerase/oxygenase: folB.
7,8-Dihydroneopterin <=> 7,8-Dihydromonapterin (R11073, EC 5.1.99.8). Catalysed by 7,8-dihydroneopterin aldolase/epimerase/oxygenase: folB.

Name of this pathway: Folate biosynthesis - Curtobacterium poinsettiae
KEGG pathway cpon00790
Class: Metabolism > Metabolism of cofactors and vitamins
